N(7)-methylguanine-tRNA biosynthesis in Mesorhizobium waimense

Class: tRNA modification. Proteins placed by automatic annotation (unreviewed entries).

Member: tRNA (guanine(46)-N(7))-methyltransferase (EC 2.1.1.33). Genes: trmB (D3227_15875, A0A3A5L168)
  guanosine(46) in tRNA + S-adenosyl-L-methionine = N(7)-methylguanosine(46) in tRNA + S-adenosyl-L-homocysteine [RHEA:42708]
